B3GALNT2
Organism: Homo sapiens
Evidence: text mining, prediction, high-throughput screens or automatic expansion of pathway diagrams; not curated as such by hand
Identifier: Q8NCR0
Protein name: UDP-GalNAc:beta-1,3-N-acetylgalactosaminyltransferase 2

Text-mined or predicted regulation:
- E2F4 (Transcription factor E2F4) regulates transcription of B3GALNT2 [HTRIdb, PAZAR, DoRothEA confidence D; PMID 17531812]
- Transcription factors without a cited paper, each regulates transcription of B3GALNT2: CTCF, EGR1 [ENCODE-proximal, PAZAR, DoRothEA confidence D]; ETS1, FOXA1, FOXP1, GATA2, GATA3, HNF4A, RUNX1, SOX2, STAT1, TFAP2C, ZNF263 [PAZAR, DoRothEA confidence D]; FOS [JASPAR, PAZAR, DoRothEA confidence C]; KMT2A, POU2F1, TCF7, TFDP1, TGIF2 [ReMap, DoRothEA confidence D]